Histidine biosynthesis in Secundilactobacillus malefermentans CBA3618

Genome GCF_008033155.1 (Bacilli); 1 of 11 orthologous groups present.

- PrsA, Phosphoribosylpyrophosphate synthetase (COG0462; EC 2.7.6.1): FGL90_RS00945 (WP_010620097.1, 326 aa), FGL90_RS06850 (WP_010620780.1, 326 aa)
Not found in this genome: HisG (COG0040), HisI2 (COG0140), HisI1 (COG0139), HisA (COG0106), HisF (COG0107), HisH (COG0118), HisB2 (COG0131), HisB1/GmhB (COG0241), HIS2 (COG1387), HisD (COG0141)
